Histidine metabolism in Kluyveromyces marxianus
Subsystem of ecModel_batch_improved (Yeast-Species-GEMs, ec_Kluyveromyces_marxianus_GEM), a genome-scale metabolic model of Kluyveromyces marxianus. It holds 19 reactions and 13 genes.

1. aldehyde dehydrogenase (3-aminopropanal, NAD), EC 1.2.1.3
   3-aminopropanal + H2O + NAD → beta-alanine + 2 H+ + NADH  (cytoplasm)
   Genes: W0T8I5_KLUMD or W0T710_KLUMD or W0T6S7_KLUMD

2. aldehyde dehydrogenase (acetaldehyde, NADP), EC 1.2.1.4
   acetaldehyde + H2O + NADP(+) → acetate + 2 H+ + NADPH  (cytoplasm)
   Genes: W0TCX8_KLUMD or W0T8F8_KLUMD or W0TBN1_KLUMD

3. aldehyde dehydrogenase (acetylaldehyde, NAD), EC 1.2.1.5
   acetaldehyde + H2O + NAD → acetate + 2 H+ + NADH  (mitochondrion)
   Genes: W0TCX8_KLUMD or W0T8F8_KLUMD or W0TBN1_KLUMD

4. aldehyde dehydrogenase (acetylaldehyde, NADP), EC 1.2.1.5
   acetaldehyde + H2O + NADP(+) → acetate + 2 H+ + NADPH  (mitochondrion)
   Genes: W0TCX8_KLUMD or W0T8F8_KLUMD or W0TBN1_KLUMD

5. aldehyde dehydrogenase (indole-3-acetaldehyde, NAD), EC 1.2.1.5
   H2O + indol-3-ylacetaldehyde + NAD → 2 H+ + indole-3-acetate + NADH  (mitochondrion)
   Genes: W0TCX8_KLUMD or W0T8F8_KLUMD or W0TBN1_KLUMD

6. aldehyde dehydrogenase (indole-3-acetaldehyde, NADP), EC 1.2.1.4
   H2O + indol-3-ylacetaldehyde + NADP(+) → 2 H+ + indole-3-acetate + NADPH  (cytoplasm)
   Genes: W0TCX8_KLUMD or W0T8F8_KLUMD or W0TBN1_KLUMD

7. aldehyde dehydrogenase (indole-3-acetaldehyde, NADP), EC 1.2.1.5
   H2O + indol-3-ylacetaldehyde + NADP(+) → 2 H+ + indole-3-acetate + NADPH  (mitochondrion)
   Genes: W0TCX8_KLUMD or W0T8F8_KLUMD or W0TBN1_KLUMD

8. aldehyde dehydrogenase (phenylacetaldehyde, NAD), EC 1.2.1.3
   H2O + NAD + phenylacetaldehyde → 2 H+ + NADH + phenylacetic acid  (cytoplasm)
   Genes: W0T8I5_KLUMD or W0T6S7_KLUMD

9. Aminobutyraldehyde dehydrogenase, EC 1.2.1.5
   4-aminobutanal + H2O + NAD → gamma-aminobutyrate + 2 H+ + NADH  (mitochondrion)
   Genes: W0TCX8_KLUMD or W0T8F8_KLUMD or W0TBN1_KLUMD

10. ATP phosphoribosyltransferase, EC 2.4.2.17
   ATP + PRPP → 5-phosphoribosyl-ATP + diphosphate  (cytoplasm)
   Genes: W0T9R9_KLUMD

11. phosphoribosyl-ATP pyrophosphatase, EC 1.1.1.23, 3.5.4.19, 3.6.1.31
   5-phosphoribosyl-ATP + H2O → 1-(5-phosphoribosyl)-5'-AMP + diphosphate + H+  (cytoplasm)
   Genes: W0T4D6_KLUMD

12. phosphoribosyl-AMP cyclohydrolase, EC 1.1.1.23, 3.5.4.19, 3.6.1.31
   1-(5-phosphoribosyl)-5'-AMP + H2O → 1-(5-phospho-D-ribosyl)-5-[(5-phospho-D-ribosylamino)methylideneamino]imidazole-4-carboxamide  (cytoplasm)
   Genes: W0T4D6_KLUMD

13. 1-(5-phosphoribosyl)-5-[(5-phosphoribosylamino)methylideneamino)imidazole-4-carboxamide isomerase (No1)
   1-(5-phospho-D-ribosyl)-5-[(5-phospho-D-ribosylamino)methylideneamino]imidazole-4-carboxamide + 8.6806e-06 prot_W0TE83 → 5-[(5-phospho-1-deoxy-D-ribulos-1-ylamino)methylideneamino]-1-(5-phospho-D-ribosyl)imidazole-4-carboxamide  (cytoplasm)
   Genes: W0TE83_KLUMD

14. Imidazole-glycerol-3-phosphate synthase (No1)
   5-[(5-phospho-1-deoxy-D-ribulos-1-ylamino)methylideneamino]-1-(5-phospho-D-ribosyl)imidazole-4-carboxamide + L-glutamine + 1.2626e-05 prot_W0T7V7 → AICAR + D-erythro-1-(imidazol-4-yl)glycerol 3-phosphate + H+ + L-glutamate  (cytoplasm)
   Genes: W0T7V7_KLUMD

15. imidazoleglycerol-phosphate dehydratase (No1)
   D-erythro-1-(imidazol-4-yl)glycerol 3-phosphate + 0.00010753 prot_W0TAM2 → 3-(imidazol-4-yl)-2-oxopropyl dihydrogen phosphate + H2O  (cytoplasm)
   Genes: W0TAM2_KLUMD

16. histidinol-phosphate transaminase, EC 2.6.1.9
   3-(imidazol-4-yl)-2-oxopropyl dihydrogen phosphate + L-glutamate → 2-oxoglutarate + L-histidinol phosphate  (cytoplasm)
   Genes: W0TI35_KLUMD

17. histidinol-phosphatase (No1)
   H2O + L-histidinol phosphate + 6.6138e-07 prot_W0T4S5 → L-histidinol + phosphate  (cytoplasm)
   Genes: W0T4S5_KLUMD

18. histidinol dehydrogenase, EC 1.1.1.23, 3.5.4.19, 3.6.1.31
   H2O + L-histidinol + 2 NAD → 3 H+ + L-histidine + 2 NADH  (cytoplasm)
   Genes: W0T4D6_KLUMD

19. acetaldehyde dehydrogenase, EC 1.2.1.3
   acetaldehyde + H2O + NAD → acetate + H+ + NADH  (cytoplasm)
   Genes: W0T8I5_KLUMD or W0T710_KLUMD or W0TCX8_KLUMD or W0T6S7_KLUMD or W0T8F8_KLUMD or W0TBN1_KLUMD